# Photosynthesis > photophosphorylation > chlororespiration > NADH dehydrogenase-like (NDH) complex > electron donor-binding subcomplex E > component NdhT

Organism: Chenopodium quinoa
Source: MapMan bin assignment (PLAZA 5.0)

Genes assigned to this bin (2):
- LOC110714294 (NAD(P)H-quinone oxidoreductase subunit T, chloroplastic-like)
- LOC110731686 (NAD(P)H-quinone oxidoreductase subunit T, chloroplastic-like)

Identifier: 1.1.8.1.5.2
Parent bin: Photosynthesis > photophosphorylation > chlororespiration > NADH dehydrogenase-like (NDH) complex > electron donor-binding subcomplex E
